A KEGG organism pathway
Organism: Streptomyces actuosus (Prokaryotes > Bacteria > Actinomycetota > Streptomyces)
Derived from the reference map by orthology, which does not show that the pathway is active here.
Only part of this genome's gene assignments is listed here.

Interactions and regulation (reference wiring, genes placed by orthology):
Key: -> activation, -| inhibition, => induced expression, =| repressed expression, --- binding, -+- dissociation, ..> indirect effect, -/- lost interaction, ... state change.
Vancomycin is linked to DMT42_35875 [vanSAc] (relation type not given)

Genes:
DMT42_10425: phospho-N-acetylmuramoyl-pentapeptide-transferase [K01000; EC 2.7.8.13]
alr (DMT42_23525): alanine racemase [K01775; EC 5.1.1.1]
DMT42_27780: D-alanine--D-alanine ligase A [K01921; EC 6.3.2.4]
DMT42_10430: UDP-N-acetylmuramoyl-tripeptide--D-alanyl-D-alanine ligase [K01929; EC 6.3.2.10]
murG (DMT42_10410): undecaprenyldiphospho-muramoylpentapeptide beta-N-acetylglucosaminyltransferase [K02563; EC 2.4.1.227]
DMT42_05905: D-alanyl-D-alanine dipeptidase [K08641; EC 3.4.13.22]
DMT42_35875: two-component sensor histidine kinase [K18351; EC 2.7.13.3]

The pathway described above: Vancomycin resistance - Streptomyces actuosus
KEGG pathway sact01502
Class: Human Diseases > Drug resistance: antimicrobial
